A KEGG organism pathway
Organism: Bacillus wiedmannii (Prokaryotes > Bacteria > Bacilli > Bacillus)
Genes are placed on KEGG's reference pathway by orthology. The organism may not use every step.

Interactions and regulation (reference wiring, genes placed by orthology):
- CT694_16050 [agrC] activates CT694_16055 [agrA] by phosphorylation.
- CT694_16055 [agrA] induces expression of CT694_16055 [agrA] and CT694_16050 [agrC].
- CT694_25645 [luxS] is linked to R-THMF (relation type not given).
- R-THMF is linked to CT694_15905 [lsrR] (relation type not given).
- CT694_15905 [lsrR] represses expression of CT694_15900 [lsrA], CT694_15885 [lsrB], CT694_15895 [lsrC], CT694_15890 [lsrD], CT694_15920 [lsrF], CT694_15910 [lsrK] and CT694_15905 [lsrR].
- CT694_28685 [spo0F] activates spo0A by phosphorylation.
- CT694_23825 [spo0B] activates spo0A by phosphorylation.
- CT694_28750 [papR] is linked to CT694_28755 [plcR] via PapR peptide.
- CT694_28755 [plcR] induces expression of CT694_28755 [plcR], CT694_28750 [papR], CT694_03800 [plc], CT694_17285 [hblAB] group (CT694_17285 [hblAB], CT694_17290 [hblAB], CT694_17300 [hblC], CT694_17295 [hblD]), CT694_10070 [nheA] group (CT694_10070 [nheA], CT694_29860 [nheA], CT694_35660 [nheA], CT694_10075 [nheBC], CT694_10080 [nheBC], CT694_29850 [nheBC], CT694_29855 [nheBC], CT694_35650 [nheBC], CT694_35655 [nheBC]), CT694_26970 [nprB] and CT694_03415 [nprR].

Genes:
- CT694_25645: S-ribosylhomocysteine lyase [K07173; EC 4.4.1.21]
- hfq (CT694_08970): RNA chaperone Hfq [K03666]
- CT694_19995: RNA-binding protein Hfq [K03666]
- hfq (CT694_32140): RNA chaperone Hfq [K03666]
- hfq (CT694_33845): RNA chaperone Hfq [K03666]
- hfq (CT694_35495): RNA chaperone Hfq [K03666]
- hfq (CT694_35570): RNA chaperone Hfq [K03666]
- hfq (CT694_35810): RNA chaperone Hfq [K03666]
- CT694_06705: anthranilate synthase component I [K01657; EC 4.1.3.27]
- CT694_06710: type 1 glutamine amidotransferase [K01658; EC 4.1.3.27]
- CT694_29910: glutamate decarboxylase [K01580; EC 4.1.1.15]
- CT694_15885: autoinducer 2 ABC transporter substrate-binding protein LsrB [K10555]
- CT694_15895: sugar ABC transporter permease [K10556]
- CT694_15890: autoinducer 2 import system permease LsrD [K10557]
- CT694_15900: sugar ABC transporter ATP-binding protein [K10558]
- CT694_15910: autoinducer-2 kinase [K11216; EC 2.7.1.189]
- CT694_15905: aminotransferase [K11531]
- CT694_15920: 3-hydroxy-5-phosphonooxypentane-2,4-dione thiolase [K08321; EC 2.3.1.245]
- CT694_10560: ABC transporter permease [K01999]
- CT694_30400: amino acid-binding protein [K01999]
- CT694_10575: branched-chain amino acid ABC transporter permease [K01997]
- CT694_10580: branched-chain amino acid ABC transporter permease [K01998]
- CT694_10565: ABC transporter ATP-binding protein [K01995]
- CT694_10570: ABC transporter ATP-binding protein [K01996]
- CT694_18190: N-acyl homoserine lactonase family protein [K13075; EC 3.1.1.81]
- CT694_06025: long-chain fatty acid--CoA ligase [K01897; EC 6.2.1.3]
- CT694_24200: long-chain fatty acid--CoA ligase [K01897; EC 6.2.1.3]
- CT694_29975: GTP cyclohydrolase [K01497; EC 3.5.4.25]
- ribD (CT694_22120): riboflavin biosynthesis protein RibD [K11752; EC 3.5.4.26, 1.1.1.193]
- ribD (CT694_29970): riboflavin biosynthesis protein RibD [K11752; EC 3.5.4.26, 1.1.1.193]
- CT694_12670: EamA-like transporter family protein [K09936]
- CT694_12680: EamA-like transporter family protein [K09936]
- CT694_18175: EamA-like transporter family protein [K09936]
- CT694_16050: GHKL domain-containing protein [K07706; EC 2.7.13.3]
- CT694_16055: LytTR family transcriptional regulator [K07707]
- CT694_17505: anthrolysin O/cereolysin O family thiol-activated toxin [K11031]
- CT694_27205: anthrolysin O/cereolysin O family thiol-activated toxin [K11031]
- CT694_03285: DNA-binding response regulator [K14983]
- CT694_01100: peptide ABC transporter substrate-binding protein [K15580]
- CT694_01125: peptide ABC transporter substrate-binding protein [K15580]
- CT694_06435: peptide ABC transporter substrate-binding protein [K15580]
- CT694_09795: peptide ABC transporter substrate-binding protein [K15580]
- CT694_09995: peptide ABC transporter substrate-binding protein [K15580]
- CT694_11060: peptide ABC transporter substrate-binding protein [K15580]
- CT694_15175: peptide ABC transporter substrate-binding protein [K15580]
- CT694_19065: peptide ABC transporter substrate-binding protein [K15580]
- CT694_19070: peptide ABC transporter substrate-binding protein [K15580]
- CT694_19075: peptide ABC transporter substrate-binding protein [K15580]
- CT694_31750: peptide ABC transporter substrate-binding protein [K15580]
- CT694_33565: peptide ABC transporter substrate-binding protein [K15580]
- CT694_34475: peptide ABC transporter substrate-binding protein [K15580]
- CT694_34785: peptide ABC transporter substrate-binding protein [K15580]
- CT694_06440: ABC transporter permease [K15581]
- CT694_06445: ABC transporter permease [K15582]
- CT694_06450: ABC transporter ATP-binding protein [K15583]
- CT694_06455: ABC transporter ATP-binding protein [K10823]
- CT694_01130: peptide ABC transporter substrate-binding protein [K02035]
- CT694_01270: ABC transporter substrate-binding protein [K02035]
- CT694_01275: ABC transporter substrate-binding protein [K02035]
- CT694_03705: oligopeptide ABC transporter substrate-binding protein [K02035]
- CT694_06465: peptide ABC transporter substrate-binding protein [K02035]
- CT694_01080: peptide ABC transporter permease [K02033]
- CT694_01280: ABC transporter permease [K02033]
- CT694_03715: ABC transporter permease [K02033]
- CT694_12605: peptide ABC transporter permease [K02033]
- CT694_01085: ABC transporter permease [K02034]
- CT694_01285: ABC transporter permease [K02034]
- CT694_03710: ABC transporter permease [K02034]
- CT694_12035: peptide ABC transporter permease [K02034]
- CT694_12610: peptide ABC transporter permease [K02034]
- CT694_01090: ABC transporter ATP-binding protein [K02031]
- CT694_01290: ABC transporter ATP-binding protein [K02031]
- CT694_03725: ABC transporter ATP-binding protein [K02031]
- CT694_01095: peptide ABC transporter ATP-binding protein [K02032]
- CT694_01295: ABC transporter ATP-binding protein [K02032]
- CT694_03720: ABC transporter ATP-binding protein [K02032]
- CT694_26855: membrane protein insertase YidC [K03217]
- CT694_29455: OxaA precursor [K03217]
- CT694_06170: competence protein [K02250]
- CT694_28250: competence protein [K02250]
- CT694_23680: protein translocase subunit SecDF [K12257]
- CT694_00605: preprotein translocase subunit SecE [K03073]
- CT694_27605: preprotein translocase subunit SecG [K03075]
- CT694_00780: preprotein translocase subunit SecY [K03076]
- CT694_14605: preprotein translocase subunit SecY [K03076]
- yajC (CT694_23705): preprotein translocase subunit YajC [K03210]
- secA2 (CT694_04920): accessory Sec system translocase SecA2 [K03070; EC 7.4.2.8]
- CT694_27920: preprotein translocase subunit SecA [K03070; EC 7.4.2.8]
- CT694_20705: signal recognition particle-docking protein FtsY [K03110]
- CT694_20695: signal recognition particle protein [K03106; EC 3.6.5.4]
- CT694_31345: hypothetical protein [K06361; EC 3.1.-.-]
- CT694_34465: aspartate phosphatase [K06361; EC 3.1.-.-]
- CT694_28685: response regulator [K02490]
- CT694_23825: sporulation protein [K06375; EC 2.7.-.-]
- spo0A (CT694_22465): sporulation transcription factor Spo0A [K07699]
- CT694_28750: cell-cell signaling protein PapR [K20390]
- CT694_26970: peptidase M4 family protein [K08777; EC 3.4.24.-]
- CT694_28755: transcriptional regulator [K20391]
- CT694_03800: phospholipase [K01114; EC 3.1.4.3]
- CT694_17285: hemolysin BL-binding component precursor [K11035]
- CT694_17290: hemolysin [K11035]
- CT694_17300: hemolysin BL lytic component L2 [K11036]
- CT694_17295: hemolysin BL lytic component L1 [K11037]
- CT694_10070: enterotoxin [K11033]
- CT694_29860: hemolytic enterotoxin [K11033]
- CT694_35660: enterotoxin [K11033]
- CT694_10075: enterotoxin [K11034]
- CT694_10080: enterotoxin [K11034]
- CT694_29850: enterotoxin [K11034]
- CT694_29855: enterotoxin [K11034]
- CT694_35650: enterotoxin C [K11034]
- CT694_35655: enterotoxin [K11034]
- CT694_03415: transcriptional regulator [K20480]

Name of this pathway: Quorum sensing - Bacillus wiedmannii
KEGG pathway bwd02024
Class: Cellular Processes > Cellular community - prokaryotes
